Organism: Oxalicibacterium faecigallinarum. Proteins placed by automatic annotation (unreviewed entries).

Sub-pathway: iminoaspartate from L-aspartate (oxidase route)
Step 1 of 1: L-aspartate oxidase (EC 1.4.3.16). Genes: nadB (GCM10008066_05350, A0A8J3EZ84)
  L-aspartate + O2 = iminosuccinate + H2O2 [RHEA:25876]

Sub-pathway: quinolinate from iminoaspartate
Step 1 of 1: quinolinate synthase (EC 2.5.1.72). Genes: nadA (GCM10008066_05330, A0A8J3F1K7)
  iminosuccinate + dihydroxyacetone phosphate = quinolinate + phosphate + 2 H2O + H(+) [RHEA:25888]

Sub-pathway: nicotinate D-ribonucleotide from quinolinate
Step 1 of 1: nicotinate-nucleotide diphosphorylase (carboxylating) (EC 2.4.2.19). Genes: nadC (GCM10008066_05340, A0A8J3AV39)
  nicotinate beta-D-ribonucleotide + CO2 + diphosphate = quinolinate + 5-phospho-alpha-D-ribose 1-diphosphate + 2 H(+) [RHEA:12733]

Sub-pathway: deamido-NAD(+) from nicotinate D-ribonucleotide
Step 1 of 1: nicotinate-nucleotide adenylyltransferase (EC 2.7.7.18). Genes: nadD (GCM10008066_27010, A0A8J3F4E9)
  nicotinate beta-D-ribonucleotide + ATP + H(+) = deamido-NAD(+) + diphosphate [RHEA:22860]

Sub-pathway: NAD(+) from deamido-NAD(+) (L-Gln route)
Step 1 of 1: NAD(+) synthase (glutamine-hydrolyzing) (EC 6.3.5.1). Genes: nadE (GCM10008066_01190, A0A8J3ALI3)
  deamido-NAD(+) + L-glutamine + ATP + H2O = L-glutamate + AMP + diphosphate + NAD(+) + H(+) [RHEA:24384]

Sub-pathway: NAD(+) from deamido-NAD(+) (ammonia route)
Step 1 of 1: NAD(+) synthase (EC 6.3.1.5). Genes: nadE (GCM10008066_13580, A0A8J3F2G2)
  deamido-NAD(+) + NH4(+) + ATP = AMP + diphosphate + NAD(+) + H(+) [RHEA:21188]

Pathway: NAD(+) biosynthesis (cofactor biosynthesis) in Oxalicibacterium faecigallinarum.
